Organism: Paenirhodobacter enshiensis. Proteins placed by automatic annotation (unreviewed entries).

Sub-pathway: L-histidine from 5-phospho-alpha-D-ribose 1-diphosphate
Step 1 of 9: ATP phosphoribosyltransferase (EC 2.4.2.17). Genes: CG50_14045 (A0A086Y185)
  1-(5-phospho-beta-D-ribosyl)-ATP + diphosphate = 5-phospho-alpha-D-ribose 1-diphosphate + ATP [RHEA:18473]
Step 2 of 9: phosphoribosyl-ATP diphosphatase (EC 3.6.1.31). Genes: hisE (CG50_03665, A0A086Y958)
  1-(5-phospho-beta-D-ribosyl)-ATP + H2O = 1-(5-phospho-beta-D-ribosyl)-5'-AMP + diphosphate + H(+) [RHEA:22828]
Step 3 of 9: phosphoribosyl-AMP cyclohydrolase (EC 3.5.4.19); phosphoribosyl-ATP diphosphatase (EC 3.6.1.31). Genes: hisI (CG50_03835, A0A086Y990)
  1-(5-phospho-beta-D-ribosyl)-5'-AMP + H2O = 1-(5-phospho-beta-D-ribosyl)-5-[(5-phospho-beta-D-ribosylamino)methylideneamino]imidazole-4-carboxamide [RHEA:20049]
  1-(5-phospho-beta-D-ribosyl)-ATP + H2O = 1-(5-phospho-beta-D-ribosyl)-5'-AMP + diphosphate + H(+) [RHEA:22828]
Step 4 of 9: 1-(5-phosphoribosyl)-5-[(5-phosphoribosylamino)methylideneamino]imidazole-4-carboxamide isomerase (EC 5.3.1.16). Genes: hisA (CG50_03655, A0A086Y956)
  1-(5-phospho-beta-D-ribosyl)-5-[(5-phospho-beta-D-ribosylamino)methylideneamino]imidazole-4-carboxamide = 5-[(5-phospho-1-deoxy-D-ribulos-1-ylimino)methylamino]-1-(5-phospho-beta-D-ribosyl)imidazole-4-carboxamide [RHEA:15469]
Step 5 of 9: imidazole glycerol-phosphate synthase (EC 4.3.2.10). Genes: hisF (CG50_03660, A0A086Y957)
  5-[(5-phospho-1-deoxy-D-ribulos-1-ylimino)methylamino]-1-(5-phospho-beta-D-ribosyl)imidazole-4-carboxamide + L-glutamine = D-erythro-1-(imidazol-4-yl)glycerol 3-phosphate + 5-amino-1-(5-phospho-beta-D-ribosyl)imidazole-4-carboxamide + L-glutamate + H(+) [RHEA:24793]
Step 5 of 9: imidazole glycerol-phosphate synthase (EC 4.3.2.10); glutaminase (EC 3.5.1.2). Genes: hisH (CG50_03650, A0A086Y955)
  5-[(5-phospho-1-deoxy-D-ribulos-1-ylimino)methylamino]-1-(5-phospho-beta-D-ribosyl)imidazole-4-carboxamide + L-glutamine = D-erythro-1-(imidazol-4-yl)glycerol 3-phosphate + 5-amino-1-(5-phospho-beta-D-ribosyl)imidazole-4-carboxamide + L-glutamate + H(+) [RHEA:24793]
  L-glutamine + H2O = L-glutamate + NH4(+) [RHEA:15889]
Step 6 of 9: imidazoleglycerol-phosphate dehydratase (EC 4.2.1.19). Genes: hisB (CG50_03645, A0A086Y954)
  D-erythro-1-(imidazol-4-yl)glycerol 3-phosphate = 3-(imidazol-4-yl)-2-oxopropyl phosphate + H2O [RHEA:11040]
Step 7 of 9: histidinol-phosphate transaminase (EC 2.6.1.9). Genes: hisC (CG50_16265, A0A086XZV4), hisC (CG50_13075, A0A086Y4B1)
  L-histidinol phosphate + 2-oxoglutarate = 3-(imidazol-4-yl)-2-oxopropyl phosphate + L-glutamate [RHEA:23744]
Step 9 of 9: histidinol dehydrogenase (EC 1.1.1.23). Genes: hisD (CG50_15745, A0A086XZL5)
  L-histidinol + 2 NAD(+) + H2O = L-histidine + 2 NADH + 3 H(+) [RHEA:20641]

Pathway: L-histidine biosynthesis (amino-acid biosynthesis) in Paenirhodobacter enshiensis.
